Chromatin organisation > nucleosome remodeling > INO80 chromatin remodeling complex > component IES2
Punica granatum, MapMan bin assignment (PLAZA 5.0)

Identifier: 12.4.3.5
Parent bin: Chromatin organisation > nucleosome remodeling > INO80 chromatin remodeling complex

Genes assigned to this bin (1):
- PGR044G2294
